Organism: Guillardia theta CCMP2712. Proteins placed by automatic annotation (unreviewed entries).

Member: succinate-semialdehyde dehydrogenase (NAD(+)) (EC 1.2.1.24); succinate-semialdehyde dehydrogenase [NAD(P)(+)] (EC 1.2.1.16). Genes: GUITHDRAFT_74648 (L1IZG5)
  succinate semialdehyde + NAD(+) + H2O = succinate + NADH + 2 H(+) [RHEA:13217]

Pathway: 4-aminobutanoate degradation (amino-acid degradation) in Guillardia theta CCMP2712.
